Nucleotide excision repair - Nonomuraea coxensis
KEGG pathway ncx03420
Organism: Nonomuraea coxensis (Prokaryotes > Bacteria > Actinomycetota > Nonomuraea)
The steps and any description are KEGG's general ones. This genome's genes are matched to them by orthology.
Class: Genetic Information Processing > Replication and repair

Nucleotide excision repair (NER) is a mechanism to recognize and repair bulky DNA damage caused by compounds, environmental carcinogens, and exposure to UV-light. In humans hereditary defects in the NER pathway are linked to at least three diseases: xeroderma pigmentosum (XP), Cockayne syndrome (CS), and trichothiodystrophy (TTD). The repair of damaged DNA involves at least 30 polypeptides within two different sub-pathways of NER known as transcription-coupled repair (TCR-NER) and global genome repair (GGR-NER). TCR refers to the expedited repair of lesions located in the actively transcribed strand of genes by RNA polymerase II (RNAP II). In GGR-NER the first step of damage recognition involves XPC-hHR23B complex together with XPE complex (in prokaryotes, uvrAB complex). The following steps of GGR-NER and TCR-NER are similar.

## Genes
  mfd (Nocox_37455): Transcription-repair-coupling factor [K03723; EC 5.6.2.4]
  uvrA4 (Nocox_27005): UvrABC system protein A [K03701]
  uvrB (Nocox_15890): UvrABC system protein B [K03702]
  uvrC2 (Nocox_26985): UvrABC system protein C [K03703]
  uvrD1 (Nocox_04860): ATP-dependent DNA helicase UvrD1 [K03657; EC 5.6.2.4]
  uvrD2 (Nocox_36275): ATP-dependent DNA helicase UvrD2 [K03657; EC 5.6.2.4]
  pcrA (Nocox_36300): ATP-dependent DNA helicase PcrA [K03657; EC 5.6.2.4]
  ligA1 (Nocox_12520): DNA ligase [K01972; EC 6.5.1.2]
  ligA2 (Nocox_35265): DNA ligase [K01972; EC 6.5.1.2]
  Nocox_39060: hypothetical protein [K10843; EC 5.6.2.4]
